Reactions with no subsystem in Fictibacillus macauensis ZFHKF 1
Subsystem of EMBL GEMs Fictibacillus macauensis ZFHKF 1, a genome-scale metabolic model of Fictibacillus macauensis ZFHKF 1. It holds 20 reactions and 19 genes.

1. Alcohol dehydrogenase (propanol), EC 1.1.1.202
   Nicotinamide adenine dinucleotide + 1-Propanol <-> H+ + Nicotinamide adenine dinucleotide - reduced + Propanal  (cytosol)
   Genes: WP_007201517.1

2. 3 hydroxyacyl CoA dehydratase  3 hydroxydodecanoyl CoA
   (S)-3-Hydroxydodecanoyl-CoA <-> H2O + Trans Dodec 2 enoyl CoA  (cytosol)
   Genes: WP_007201748.1 or WP_007202429.1

3. NAD(P)H-flavin oxidoreductase, EC 1.5.1.39
   Reduced FMN + Nicotinamide adenine dinucleotide phosphate -> FMN + H+ + Nicotinamide adenine dinucleotide phosphate - reduced  (cytosol)
   Genes: WP_007201663.1

4. Ferredoxin : nadp reductase
   H+ + Nicotinamide adenine dinucleotide - reduced + 2 Nicotinamide adenine dinucleotide phosphate + Ferredoxin (reduced form 4:2) -> Nicotinamide adenine dinucleotide + 2 Nicotinamide adenine dinucleotide phosphate - reduced + Ferredoxin (oxidized form 4:2)  (cytosol)
   Genes: WP_007200860.1

5. Glutathione peroxidase
   Oxidized glutathione + 2 H2O <-> 2 Reduced glutathione + Hydrogen peroxide  (extracellular space)
   Genes: WP_007201669.1

6. 3 hydroxyacyl CoA dehydrogenase  acetoacetyl CoA
   Acetoacetyl-CoA + H+ + Nicotinamide adenine dinucleotide - reduced <-> Nicotinamide adenine dinucleotide + S 3 Hydroxybutyryl CoA  (cytosol)
   Genes: WP_007200124.1 or WP_007200653.1

7. 3 hydroxyacyl CoA dehydratase  3 hydroxybutanoyl CoA
   S 3 Hydroxybutyryl CoA <-> Crotonoyl-CoA + H2O  (cytosol)
   Genes: WP_007201748.1 or WP_007202429.1

8. IMP cyclohydrolase, EC 3.5.4.10
   5-Formamido-1-(5-phospho-D-ribosyl)imidazole-4-carboxamide -> H2O + IMP  (cytosol)
   Genes: WP_040340589.1

9. Methylmalonate semialdehyde dehydrogenase
   Coenzyme A + Nicotinamide adenine dinucleotide + 2R 2 Methyl 3 oxopropanoate -> CO2 + Nicotinamide adenine dinucleotide - reduced + Propanoyl-CoA  (cytosol)
   Genes: WP_007200857.1

10. Nicotinate phosphoribosyltransferase
   Nicotinate D-ribonucleotide + Diphosphate <-> H+ + Nicotinate + 5-Phospho-alpha-D-ribose 1-diphosphate  (cytosol)
   Genes: WP_007202660.1

11. OP4ENH3, EC 4.2.1.80
   H2O + 2-Oxopent-4-enoate -> 4-Hydroxy-2-oxopentanoate  (cytosol)
   Genes: WP_007201334.1

12. HOPNTAL3, EC 4.1.3.39
   4-Hydroxy-2-oxopentanoate -> Acetaldehyde + Pyruvate  (cytosol)
   Genes: WP_007201336.1

13. Phosphoglycerate kinase
   3-Phospho-D-glyceroyl phosphate + ADP <-> 3-Phospho-D-glycerate + ATP  (cytosol)
   Genes: WP_007200554.1

14. Phosphoglycerate mutase, EC 5.4.2.12
   3-Phospho-D-glycerate <-> D-Glycerate 2-phosphate  (cytosol)
   Genes: WP_007200556.1 or WP_083842023.1

15. SCYSSL
   2 Reduced glutathione + S-Sulfo-L-cysteine <-> L-Cysteine + Oxidized glutathione + H+ + Sulfite  (cytosol)

16. O succinylhomoserine lyase  L cysteine
   L-Cysteine + O-Succinyl-L-homoserine -> H+ + Succinate + L Cystathionine  (cytosol)
   Genes: WP_007203182.1

17. Cystathionine g lyase
   H2O + L Cystathionine -> 2-Oxobutanoate + L-Cysteine + Ammonium  (cytosol)
   Genes: WP_007202293.1

18. Biomass reaction
   0.000215957 10-Formyltetrahydrofolate + 0.497466 L-Alanine + 0.000215957 S-Adenosyl-L-methionine + 0.286451 L-Arginine + 0.233442 L-Asparagine + 0.233442 L-Aspartate + 52.4155 ATP + 0.00504062 Calcium + 0.00504062 Chloride + 0.000557809 Coenzyme A + 9.68419e-05 Co2+ + 0.129292 CTP + 0.000686609 Cu2+ + 0.0886878 L-Cysteine + 0.0253397 DATP + 0.0261638 DCTP + 0.0261638 DGTP + 0.0253397 DTTP + 0.000215957 Flavin adenine dinucleotide oxidized + 0.00650293 Fe2+ + 0.00756142 Fe3+ + 0.254849 L-Glutamine + 0.254849 L-Glutamate + 0.59329 Glycine + 0.208303 GTP + 47.0666 H2O + 0.0917461 L-Histidine + 0.281354 L-Isoleucine + 0.189029 Potassium + 0.436303 L-Leucine + 0.332324 L-Lysine + 0.148832 L-Methionine + 0.00840103 Magnesium + 0.000215957 5,10-Methylenetetrahydrofolate + 0.000669178 Mn2+ + 9.68419e-05 Menaquinol 8 + 0.00177318 Nicotinamide adenine dinucleotide + 0.000432883 Nicotinamide adenine dinucleotide phosphate + 0.179414 L-Phenylalanine + 0.214074 L-Proline + 0.000215957 Pyridoxal 5'-phosphate + 0.000215957 Riboflavin + 0.208977 L-Serine + 0.004201 Sulfate + 0.000215957 5,6,7,8-Tetrahydrofolate + 0.000215957 Thiamine diphosphate + 0.245675 L-Threonine + 0.0550478 L-Tryptophan + 0.133541 L-Tyrosine + 0.0968419 Undecaprenyl-diphospho-N-acetylmuramoyl-(N-acetylglucosamine)-L-ala-D-glu-meso-2,6-diaminopimeloyl-D-ala-D-ala + 0.139553 UTP + 0.409798 L-Valine + 0.000330231 Zinc -> 52.2462 ADP + 52.2462 H+ + 52.242 Phosphate + 0.749462 Diphosphate  (cytosol)

19. Cystathionine b lyase
   H2O + L Cystathionine -> L-Homocysteine + Ammonium + Pyruvate  (cytosol)
   Genes: WP_007203182.1

20. Cystathionine b synthase
   L-Homocysteine + L-Serine -> H2O + L Cystathionine  (cytosol)
   Genes: WP_007202294.1